A KEGG organism pathway
Organism: Streptomyces rapamycinicus (Prokaryotes > Bacteria > Actinomycetota > Streptomyces)
The steps and any description are KEGG's general ones. This genome's genes are matched to them by orthology.

Genes
* M271_21340: DNA-directed RNA polymerase subunit alpha [K03040; EC 2.7.7.6]
* M271_21685: DNA-directed RNA polymerase subunit beta [K03043; EC 2.7.7.6]
* M271_21680: DNA-directed RNA polymerase subunit beta' [K03046; EC 2.7.7.6]
* M271_10175: DNA-directed RNA polymerase subunit omega [K03060; EC 2.7.7.6]

This pathway is RNA polymerase - Streptomyces rapamycinicus.
KEGG pathway src03020
Class: Genetic Information Processing > Transcription
